A KEGG organism pathway
Organism: Mauremys reevesii (Reeves's turtle) (Eukaryotes > Animals > Reptiles > Testudines)
Derived from the reference map by orthology, which does not show that the pathway is active here.

Reaction sequence 1:
1) 3-Phospho-D-glycerate <=> 3-Phosphonooxypyruvate. 3-Phospho-D-glycerate + NAD+ <=> 3-Phosphonooxypyruvate + NADH + H+ (R01513, EC 1.1.1.95). Catalysed by D-3-phosphoglycerate dehydrogenase / 2-oxoglutarate reductase: PHGDH (120370201).
2) 3-Phosphonooxypyruvate <=> O-Phospho-L-serine. O-Phospho-L-serine + 2-Oxoglutarate <=> 3-Phosphonooxypyruvate + L-Glutamate (R04173, EC 2.6.1.52). Catalysed by phosphoserine aminotransferase: PSAT1 (120408682).
3) O-Phospho-L-serine => L-Serine. O-Phospho-L-serine + H2O <=> L-Serine + Orthophosphate (R00582, EC 3.1.3.3). Catalysed by phosphoserine phosphatase: PSPH (120387317).

Reaction sequence 2:
1) Choline => Betaine aldehyde. Choline + Acceptor <=> Betaine aldehyde + Reduced acceptor (R01025, EC 1.1.99.1). Catalysed by choline dehydrogenase: CHDH (120409126).
2) Betaine aldehyde => Betaine. Betaine aldehyde + NAD+ + H2O <=> Betaine + NADH + 2 H+ (R02565, EC 1.2.1.8). Catalysed by aldehyde dehydrogenase family 7 member A1: ALDH7A1 (120408242). Alternatively: Betaine aldehyde + NADP+ + H2O <=> Betaine + NADPH + 2 H+ (R02566, EC 1.2.1.8). Catalysed by aldehyde dehydrogenase family 7 member A1: ALDH7A1.

Reaction sequence 3:
1) Glycine + Lipoylprotein <=> [Protein]-S8-aminomethyldihydrolipoyllysine + CO2 (R03425, EC 1.4.4.2). Catalysed by glycine cleavage system P protein (glycine dehydrogenase): GLDC (120408426).
2) [Protein]-S8-aminomethyldihydrolipoyllysine + Tetrahydrofolate <=> Dihydrolipoylprotein + 5,10-Methylenetetrahydrofolate + Ammonia (R04125, EC 2.1.2.10). Catalysed by glycine cleavage system T protein (aminomethyltransferase): AMT (120368808).
3) Dihydrolipoylprotein => Lipoylprotein. Dihydrolipoylprotein + NAD+ <=> Lipoylprotein + NADH + H+ (R03815, EC 1.8.1.4). Catalysed by dihydrolipoyl dehydrogenase: DLD (120392045).
4) From the substrate of step 2: Glycine + Tetrahydrofolate => Ammonia + 5,10-Methylenetetrahydrofolate. Glycine + Tetrahydrofolate + NAD+ <=> 5,10-Methylenetetrahydrofolate + Ammonia + CO2 + NADH + H+ (R01221, EC 1.4.1.27). Catalysed by glycine cleavage system P protein (glycine dehydrogenase): GLDC; dihydrolipoyl dehydrogenase: DLD; glycine cleavage system T protein (aminomethyltransferase): AMT; glycine cleavage system H protein: GCSH (120384260).

Reaction sequence 4:
1) Betaine => N,N-Dimethylglycine. Betaine + L-Homocysteine <=> N,N-Dimethylglycine + L-Methionine (R02821, EC 2.1.1.5). Catalysed by betaine-homocysteine S-methyltransferase: LOC120408209 (120408209).
2) N,N-Dimethylglycine => Sarcosine. N,N-Dimethylglycine + Tetrahydrofolate + Electron-transferring flavoprotein <=> Sarcosine + 5,10-Methylenetetrahydrofolate + Reduced electron-transferring flavoprotein (R01565, EC 1.5.8.4). Catalysed by dimethylglycine dehydrogenase: DMGDH (120408207).
3) Sarcosine => Glycine. Sarcosine + Tetrahydrofolate + Electron-transferring flavoprotein <=> Glycine + 5,10-Methylenetetrahydrofolate + Reduced electron-transferring flavoprotein (R00611, EC 1.5.8.3). Catalysed by sarcosine dehydrogenase: SARDH (120386569).

Reaction sequence 5:
1) L-Serine + L-Homocysteine => L-Cystathionine. L-Serine + L-Homocysteine <=> L-Cystathionine + H2O (R01290, EC 4.2.1.22). Catalysed by cystathionine beta-synthase: LOC120405958 (120405958), LOC120388810 (120388810).
2) L-Cystathionine <=> L-Cysteine. L-Cystathionine + H2O <=> L-Cysteine + Ammonia + 2-Oxobutanoate (R01001, EC 4.4.1.1). Catalysed by cystathionine gamma-lyase: CTH (120370486).

Reaction sequence 6:
1) L-Arginine => Guanidinoacetate. L-Arginine + Glycine <=> L-Ornithine + Guanidinoacetate (R00565, EC 2.1.4.1). Catalysed by glycine amidinotransferase: GATM (120373132).
2) Guanidinoacetate => Creatine. S-Adenosyl-L-methionine + Guanidinoacetate <=> S-Adenosyl-L-homocysteine + Creatine (R01883, EC 2.1.1.2). Catalysed by guanidinoacetate N-methyltransferase: GAMT (120391569).
3) Creatine => Phosphocreatine. ATP + Creatine <=> ADP + Phosphocreatine (R01881, EC 2.7.3.2). Catalysed by creatine kinase: CKMT1A (120372801), CKB (120404983), CKMT2 (120408662); creatine kinase M-type: CKM (120388109).
4) Phosphocreatine => Creatinine. Phosphocreatine <=> Creatinine + Orthophosphate (R07420). Non-enzymatic.

Reaction sequence 7 (genes listed for only part of it):
1) Betaine => N,N-Dimethylglycine. Reaction R13016. No gene is listed for this step.
2) N,N-Dimethylglycine => Sarcosine. Reaction R01565 (DMGDH), as in step 2 of reaction sequence 4.
3) Sarcosine => Glycine. Sarcosine + H2O + Oxygen <=> Glycine + Formaldehyde + Hydrogen peroxide (R00610, EC 1.5.3.1). Catalysed by sarcosine oxidase / L-pipecolate oxidase: PIPOX (120387442).
4) Glycine <=> L-Serine. 5,10-Methylenetetrahydrofolate + Glycine + H2O <=> Tetrahydrofolate + L-Serine (R00945, EC 2.1.2.1). Catalysed by glycine hydroxymethyltransferase: SHMT1 (120373260), SHMT2 (120390807).
5) L-Serine => Pyruvate. L-Serine <=> Pyruvate + Ammonia (R00220, EC 4.3.1.17, 4.3.1.19). Catalysed by threonine dehydratase: LOC120368875 (120368875); L-serine/L-threonine ammonia-lyase: SDSL (120385896), 120385934.

Further reactions:
- L-Threonine <=> Glycine. L-Threonine <=> Glycine + Acetaldehyde (R00751, EC 4.1.2.48). Catalysed by threonine aldolase: 120383840.
- Glycine => Glyoxylate. Glycine + H2O + Oxygen <=> Glyoxylate + Ammonia + Hydrogen peroxide (R00366, EC 1.4.3.3). Catalysed by D-amino-acid oxidase: DAO (120386018).
- Glycine <=> Sarcosine. S-Adenosyl-L-methionine + Glycine <=> S-Adenosyl-L-homocysteine + Sarcosine (R00367, EC 2.1.1.20). Catalysed by glycine N-methyltransferase: GNMT (120400901).
- Glycine <=> L-2-Amino-3-oxobutanoic acid. Acetyl-CoA + Glycine <=> CoA + L-2-Amino-3-oxobutanoic acid (R00371, EC 2.3.1.29). Catalysed by glycine C-acetyltransferase: GCAT (120371597).
- Aminoacetone => Methylglyoxal. Aminoacetone + H2O + Oxygen <=> Methylglyoxal + Ammonia + Hydrogen peroxide (R02529, EC 1.4.3.21, 1.4.3.4). Catalysed by monoamine oxidase: 120395245, 120389361; primary-amine oxidase: AOC3 (120392047), LOC120392048 (120392048).
- Glycine <=> Glyoxylate. Glycine + 2-Oxoglutarate <=> Glyoxylate + L-Glutamate (R00372, EC 2.6.1.44). Catalysed by alanine-glyoxylate transaminase / (R)-3-amino-2-methylpropionate-pyruvate transaminase: AGXT2 (120407376); alanine-glyoxylate transaminase / serine-glyoxylate transaminase / serine-pyruvate transaminase: AGXT (120372553).
- Glycine => 5-Aminolevulinate. Succinyl-CoA + Glycine <=> 5-Aminolevulinate + CoA + CO2 (R00830, EC 2.3.1.37). Catalysed by 5-aminolevulinate synthase: ALAS2 (120388515), ALAS1 (120369120).
- Glycine <=> L-Allothreonine. L-Allothreonine <=> Glycine + Acetaldehyde (R06171, EC 4.1.2.48). Catalysed by threonine aldolase: 120383840.
- L-Threonine => 2-Oxobutanoate. L-Threonine <=> 2-Oxobutanoate + Ammonia (R00996, EC 4.3.1.19). Catalysed by threonine dehydratase: LOC120368875; L-serine/L-threonine ammonia-lyase: SDSL, 120385934.
- L-Threonine => L-2-Amino-3-oxobutanoic acid. L-Threonine + NAD+ <=> L-2-Amino-3-oxobutanoic acid + NADH + H+ (R01465, EC 1.1.1.103). Catalysed by threonine 3-dehydrogenase: 120401736.
- L-Serine <=> Hydroxypyruvate. L-Serine + Pyruvate <=> Hydroxypyruvate + L-Alanine (R00585, EC 2.6.1.51). Catalysed by alanine-glyoxylate transaminase / serine-glyoxylate transaminase / serine-pyruvate transaminase: AGXT.
- L-Serine <=> Glycine. L-Serine + Glyoxylate <=> Hydroxypyruvate + Glycine (R00588, EC 2.6.1.45). Catalysed by alanine-glyoxylate transaminase / serine-glyoxylate transaminase / serine-pyruvate transaminase: AGXT.
- L-Serine <=> D-Serine (R00589, EC 5.1.1.18). Catalysed by serine racemase: SRR (120387501).
- L-Serine => L-Cysteine. L-Serine + Hydrogen sulfide <=> L-Cysteine + H2O (R00891, EC 4.2.1.22). Catalysed by cystathionine beta-synthase: LOC120405958, LOC120388810.
- D-Glycerate <=> Hydroxypyruvate. D-Glycerate + NAD+ <=> Hydroxypyruvate + NADH + H+ (R01388, EC 1.1.1.81). Catalysed by glyoxylate/hydroxypyruvate reductase: LOC120408683 (120408683), LOC120408765 (120408765).
- D-Glycerate <=> Hydroxypyruvate. D-Glycerate + NADP+ <=> Hydroxypyruvate + NADPH + H+ (R01392, EC 1.1.1.79, 1.1.1.81). Catalysed by glyoxylate/hydroxypyruvate reductase: LOC120408683, LOC120408765.
- D-Glycerate => 2-Phospho-D-glycerate. D-Glycerate + ATP <=> 2-Phospho-D-glycerate + ADP (R08572, EC 2.7.1.165). Catalysed by glycerate 2-kinase: GLYCTK (120369464).
- 2-Phospho-D-glycerate <=> 3-Phospho-D-glycerate (R01518, EC 5.4.2.11). Catalysed by 2,3-bisphosphoglycerate-dependent phosphoglycerate mutase: LOC120398150 (120398150), PGAM1 (120409158); bisphosphoglycerate/phosphoglycerate mutase: BPGM (120380589).

Compounds on the reference map, across all species:
CO2; Ammonia; Pyruvate; Glycine; Glyoxylate; L-Aspartate; L-Serine; L-Tryptophan; L-Cysteine; Tetrahydrofolate; 2-Oxobutanoate; Choline; 5,10-Methylenetetrahydrofolate; Hydroxypyruvate; L-Threonine; 3-Phospho-D-glycerate; Sarcosine; D-Glycerate; L-Homoserine; Creatine; 5-Aminolevulinate; L-Aspartate 4-semialdehyde; Methylglyoxal; Betaine aldehyde; Guanidinoacetate; 2-Phospho-D-glycerate; Betaine; D-Serine; 1,3-Diaminopropane; O-Phospho-L-serine; N,N-Dimethylglycine; O-Phospho-L-homoserine; [Protein]-S8-aminomethyldihydrolipoyllysine; Aminoacetone; Lipoylprotein; L-Cystathionine; Phosphatidylserine; Dihydrolipoylprotein; 4-Phospho-L-aspartate; (R)-1-Aminopropan-2-ol; 3-Phosphonooxypyruvate; L-2,4-Diaminobutanoate; L-2-Amino-3-oxobutanoic acid; L-Allothreonine; Ectoine; N(gamma)-Acetyldiaminobutyrate; 5-Hydroxyectoine; N(alpha)-Acetyl-L-2,4-diaminobutyrate

This pathway is Glycine, serine and threonine metabolism - Mauremys reevesii (Reeves's turtle).
KEGG pathway mrv00260
Class: Metabolism > Amino acid metabolism

Serine is derived from 3-phospho-D-glycerate, an intermediate of glycolysis, and glycine is derived from serine. Threonine is an essential amino acid, which animals cannot synthesize. In bacteria and plants, threonine is derived from aspartate.

Modules complete in this genome:
- Serine biosynthesis, glycerate-3P => serine (M00020)
- Cysteine biosynthesis, homocysteine + serine => cysteine (M00338)
- Creatine pathway (M00047)
- Betaine biosynthesis, choline => betaine (M00555)
- Glycine cleavage system (M00621)
- Betaine metabolism, animals, betaine => glycine (M00974)

Related pathways:
- Glycolysis / Gluconeogenesis; Citrate cycle (TCA cycle); Purine metabolism; Alanine, aspartate and glutamate metabolism; Cysteine and methionine metabolism; Valine, leucine and isoleucine biosynthesis; Arginine and proline metabolism; D-Amino acid metabolism; Glycerophospholipid metabolism; Sphingolipid metabolism; Pyruvate metabolism; Glyoxylate and dicarboxylate metabolism; Propanoate metabolism; Porphyrin metabolism; Sulfur metabolism
